MapMan bin: Lipid metabolism > fatty acid synthesis > citrate shuttle > mitochondrial pyruvate transporter
Species: Galdieria sulphuraria
Database: MapMan bin assignment (Mercator4 X4, Ensembl Plants 39)
Identifier: 5.1.1.5
Parent bin: Lipid metabolism > fatty acid synthesis > citrate shuttle

Genes assigned to this bin (2):
- Gasu_02090 (uncharacterized protein)
- Gasu_07600 (uncharacterized protein)
